Porphyrin and chlorophyll metabolism in Acidiphilium cryptum (strain JF-5)
Subsystem of Path2Models BMID000000141965, a genome-scale metabolic model of Acidiphilium cryptum (strain JF-5). It holds 33 reactions and 43 genes.
The model assigns no subsystems; reactions are grouped by the KEGG pathway of their KEGG reaction, so a group may be only a fragment of its pathway. Arrows are two-way because the pipeline did not curate directions.

1. succinyl-CoA:glycine C-succinyltransferase (decarboxylating), EC 2.3.1.37
   H(+) + glycine + succinyl-CoA(5-) ⇌ CoA + CO(2) + 5-aminolevulinate  (intracellular)
   Genes: Acry_0044

2. 5-aminolevulinate hydro-lyase (adding 5-aminolevulinate and cyclizing; porphobilinogen-forming), EC 4.2.1.24
   H(+) + 2 H2O + porphobilinogen(1-) ⇌ 2 5-aminolevulinate  (intracellular)
   Genes: Acry_0181 or MetaCyc_GHET_184_MONOMER

3. (S)-4-Amino-5-oxopentanoate 4,5-aminomutase, EC 5.4.3.8
   5-aminolevulinate ⇌ (S)-4-amino-5-oxopentanoic acid zwitterion  (intracellular)
   Genes: MetaCyc_GHET_2297_MONOMER

4. L-glutamate-semialdehyde: NADP+ oxidoreductase(L-glutamyl-tRNA(Glu)-forming), EC 1.2.1.70
   H(+) + NADPH + L-glutamyl-tRNA(Glu) ⇌ (S)-4-amino-5-oxopentanoic acid zwitterion + NADP(+) + tRNA(Glu)  (intracellular)

5. magnesium-protoporphyrin-IX 13-monomethyl ester,NADPH:oxygen oxidoreductase (hydroxylating), EC 1.14.13.81
   H2O + NADP(+) + 131-hydroxy-magnesium-protoporphyrin IX 13-monomethyl ester ⇌ H(+) + dioxygen + NADPH + magnesium-protoporphyrin IX 13-monomethyl ester  (intracellular)
   Genes: Acry_2281

6. R06268
   H2O + an oxidized electron acceptor + magnesium-protoporphyrin IX 13-monomethyl ester ⇌ AH2 + 131-hydroxy-magnesium-protoporphyrin IX 13-monomethyl ester  (intracellular)
   Genes: Acry_2281

7. R06270
   AH2 + divinyl protochlorophyllide a ⇌ an oxidized electron acceptor + 131-oxo-magnesium-protoporphyrin IX 13-monomethyl ester  (intracellular)
   Genes: Acry_2281

8. R06269
   AH2 + 131-oxo-magnesium-protoporphyrin IX 13-monomethyl ester ⇌ an oxidized electron acceptor + 131-hydroxy-magnesium-protoporphyrin IX 13-monomethyl ester  (intracellular)
   Genes: Acry_2281

9. magnesium-protoporphyrin-IX 13-monomethyl ester,NADPH:oxygen oxidoreductase (hydroxylating), EC 1.14.13.81
   2 H2O + NADP(+) + 131-oxo-magnesium-protoporphyrin IX 13-monomethyl ester ⇌ H(+) + dioxygen + NADPH + 131-hydroxy-magnesium-protoporphyrin IX 13-monomethyl ester  (intracellular)
   Genes: Acry_2281

10. Coproporphyrinogen:oxygen oxidoreductase(decarboxylating), EC 1.3.3.3
   2 H(+) + dioxygen + coproporphyrinogen III(4-) ⇌ 2 CO(2) + 2 H2O + protoporphyrinogen(2-)  (intracellular)
   Genes: Acry_2944 or Acry_1560 or Acry_1693 or MetaCyc_GHET_2998_MONOMER

11. coproporphyrinogen-III:S-adenosyl-L-methionine oxidoreductase(decarboxylating), EC 1.3.99.22
   2 CO(2) + 2 5'-deoxyadenosine + protoporphyrinogen(2-) + 2 L-methionine zwitterion ⇌ 2 S-adenosyl-L-methionine + coproporphyrinogen III(4-)  (intracellular)
   Genes: Acry_1560 or Acry_1693 or Acry_2944 or MetaCyc_GHET_1582_MONOMER or MetaCyc_GHET_1719_MONOMER

12. S-adenosyl-L-methionine:uroporphyrin-III C-methyltransferase, EC 2.1.1.107
   H(+) + 2 S-adenosyl-L-homocysteine + dihydrosirohydrochlorin ⇌ 2 S-adenosyl-L-methionine + uroporphyrinogen III(8-)  (intracellular)
   Genes: Acry_2802 or Acry_3285

13. S-adenosyl-L-methionine:magnesium-protoporphyrin-IX O-methyltransferase, EC 2.1.1.11
   S-adenosyl-L-homocysteine + magnesium-protoporphyrin IX 13-monomethyl ester ⇌ S-adenosyl-L-methionine + Mg-protoporphyrin  (intracellular)

14. Magnesium-protoporphyrin IX chelatase, EC 6.6.1.1
   H2O + ATP + Mg(2+) + Protoporphyrin ⇌ 3 H(+) + ADP + phosphate + Mg-protoporphyrin  (intracellular)
   Genes: MetaCyc_GHET_2668_MONOMER

15. Uroporphyrinogen-III carboxy-lyase, EC 4.1.1.37
   4 H(+) + uroporphyrinogen III(8-) ⇌ 4 CO(2) + coproporphyrinogen III(4-)  (intracellular)
   Genes: Acry_2475 or MetaCyc_GHET_2522_MONOMER

16. Uroporphyrinogen I carboxy-lyase, EC 4.1.1.37
   4 H(+) + uroporphyrinogen I ⇌ 4 CO(2) + coproporphyrinogen I  (intracellular)
   Genes: Acry_2475 or MetaCyc_GHET_2522_MONOMER

17. Hydroxymethylbilane hydro-lyase(cyclizing), EC 4.2.1.75
   H2O + uroporphyrinogen III(8-) ⇌ preuroporphyrinogen(8-)  (intracellular)
   Genes: Acry_0127

18. porphobilinogen:(4-[2-carboxyethyl]-3-[carboxymethyl]pyrrol-2-yl)methyltransferase (hydrolysing), EC 2.5.1.61, 4.2.1.24, 4.3.1.8
   H2O + 4 porphobilinogen(1-) ⇌ 4 NH4(+) + preuroporphyrinogen(8-)  (intracellular)
   Genes: Acry_0128

19. protoporphyrinogen-IX:oxygen oxidoreductase, EC 1.3.3.4
   3 hydrogen peroxide + Protoporphyrin ⇌ protoporphyrinogen(2-) + 3 dioxygen  (intracellular)
   Genes: MetaCyc_GHET_2519_MONOMER

20. magnesium-protoporphyrin-IX 13-monomethyl ester,NADPH:oxygen oxidoreductase (hydroxylating), EC 1.14.13.81
   2 H2O + NADP(+) + divinyl protochlorophyllide a ⇌ H(+) + dioxygen + NADPH + 131-oxo-magnesium-protoporphyrin IX 13-monomethyl ester  (intracellular)
   Genes: Acry_2281

21. chlorophyllide-a:NADP+ oxidoreductase, EC 1.3.1.33, 1.3.1.75
   H(+) + NADPH + divinyl protochlorophyllide a ⇌ NADP(+) + monovinyl protochlorophyllide a  (intracellular)
   Genes: Acry_2280

22. R06271
   2 H(+) + divinyl protochlorophyllide a ⇌ monovinyl protochlorophyllide a  (intracellular)
   Genes: Acry_2280

23. ATP-dependent ferredoxin:protochlorophyllide-a 7,8-oxidoreductase, EC 1.3.7.7
   reduced ferredoxin + 2 ATP + chlorophyllide a ⇌ oxidized ferredoxin + 2 ADP + 2 phosphate + monovinyl protochlorophyllide a  (intracellular)

24. Chlorophyllide-a:NADP+ 7,8-oxidoreductase, EC 1.3.1.33
   H(+) + NADPH + monovinyl protochlorophyllide a ⇌ NADP(+) + chlorophyllide a  (intracellular)

25. L-glutamate:tRNA(Glu) ligase (AMP-forming), EC 6.1.1.17, 6.1.1.24
   ATP + L-glutamate + tRNA(Glu) ⇌ diphosphate(3-) + AMP + L-glutamyl-tRNA(Glu)  (intracellular)
   Genes: Acry_1959 or Acry_2675 or MetaCyc_GHET_1344_MONOMER or MetaCyc_GHET_1993_MONOMER or MetaCyc_GHET_2724_MONOMER

26. protoheme IX farnesyltransferase, EC 2.5.1.-
   H2O + heme b + Farnesyl diphosphate ⇌ diphosphate(3-) + ferroheme o  (intracellular)
   Genes: Acry_2165 or MetaCyc_GHET_2203_MONOMER

27. R07412
   ferroheme o ⇌ heme a  (intracellular)
   Genes: Acry_1224 or Acry_1225

28. protoheme ferro-lyase (protoporphyrin-forming), EC 4.99.1.1
   2 H(+) + heme b ⇌ Fe(2+) + Protoporphyrin  (intracellular)
   Genes: Acry_2474 or MetaCyc_GHET_2521_MONOMER

29. S-Adenosyl-L-methionine:uroporphyrin-III C-methyltransferase, EC 4.99.1.4
   H(+) + 2 H(+) + siroheme ⇌ Fe(2+) + sirohydrochlorin  (intracellular)
   Genes: MetaCyc_GHET_3340_MONOMER or MetaCyc_GHET_2853_MONOMER

30. R05224, EC 6.3.5.9
   2 H2O + 2 ATP + 2 L-glutamine zwitterion + hydrogenobyrinate ⇌ 2 H(+) + 2 ADP + 2 L-glutamate + 2 phosphate + hydrogenobyrinate a,c-diamide  (intracellular)
   Genes: MetaCyc_GHET_3569_MONOMER or MetaCyc_GHET_3330_MONOMER or MetaCyc_GHET_49_MONOMER or MetaCyc_GHET_1488_MONOMER or MetaCyc_GHET_2450_MONOMER

31. hydrogenobyrinic-acid-a,c-diamide:cobalt cobalt-ligase (ADP-forming), EC 6.6.1.2
   H2O + ATP + Co(2+) + hydrogenobyrinate a,c-diamide ⇌ 3 H(+) + ADP + phosphate + cob(II)yrinic acid a,c diamide(4-)  (intracellular)
   Genes: Acry_1711 or Acry_1712 or MetaCyc_GHET_1737_MONOMER or MetaCyc_GHET_1738_MONOMER

32. ATP:cob(I)alamin Co-beta-adenosyltransferase, EC 2.5.1.17
   H(+) + ATP + cob(I)alamin ⇌ triphosphate(4-) + adenosylcobalamin  (intracellular)
   Genes: MetaCyc_GHET_1558_MONOMER

33. ATP:cobinamide Cobeta-adenosyltransferase, EC 2.5.1.17
   H(+) + cob(I)inamide + ATP ⇌ triphosphate(4-) + adenosylcobinamide  (intracellular)
   Genes: MetaCyc_GHET_1558_MONOMER

Genes: Acry_0044, Acry_1560, Acry_1693, Acry_2944, MetaCyc_GHET_1582_MONOMER, MetaCyc_GHET_1719_MONOMER, Acry_2280, Acry_2281, MetaCyc_GHET_2998_MONOMER, Acry_2165, MetaCyc_GHET_2203_MONOMER, Acry_2474, MetaCyc_GHET_2521_MONOMER, Acry_2475, MetaCyc_GHET_2522_MONOMER, Acry_0127, Acry_2802, Acry_3285, Acry_0128, Acry_0181, MetaCyc_GHET_184_MONOMER, Acry_1959, Acry_2675, MetaCyc_GHET_1344_MONOMER, MetaCyc_GHET_1993_MONOMER, MetaCyc_GHET_2724_MONOMER, Acry_1711, Acry_1712, MetaCyc_GHET_1737_MONOMER, MetaCyc_GHET_1738_MONOMER, Acry_1224, Acry_1225, MetaCyc_GHET_2519_MONOMER, MetaCyc_GHET_3569_MONOMER, MetaCyc_GHET_3330_MONOMER, MetaCyc_GHET_49_MONOMER, MetaCyc_GHET_1488_MONOMER, MetaCyc_GHET_2450_MONOMER, MetaCyc_GHET_2297_MONOMER, MetaCyc_GHET_2668_MONOMER, MetaCyc_GHET_1558_MONOMER, MetaCyc_GHET_3340_MONOMER, MetaCyc_GHET_2853_MONOMER